Pathway: Citrate cycle (TCA cycle) - Moraxella bovis
KEGG pathway mboi00020
Organism: Moraxella bovis (Prokaryotes > Bacteria > other Gammaproteobacteria > Moraxella)
The steps and any description are KEGG's general ones. This genome's genes are matched to them by orthology.
Class: Metabolism > Carbohydrate metabolism

[Citrate cycle (TCA cycle, Krebs cycle) (module M00009, complete in this genome)]
1. Acetyl-CoA + Oxaloacetate <=> Citrate. Citrate + CoA <=> Acetyl-CoA + H2O + Oxaloacetate (R00351, EC 2.3.3.1). Catalysed by citrate synthase: gltA (DQF64_00590).
2. Citrate <=> Isocitrate. Citrate <=> cis-Aconitate + H2O (R01325, EC 4.2.1.3). Catalysed by aconitate hydratase 2 / 2-methylisocitrate dehydratase: DQF64_03320. Then: Isocitrate <=> cis-Aconitate + H2O (R01900, EC 4.2.1.3). Catalysed by aconitate hydratase 2 / 2-methylisocitrate dehydratase: DQF64_03320. Alternatively: Citrate <=> Isocitrate (R01324, EC 4.2.1.3). Catalysed by aconitate hydratase 2 / 2-methylisocitrate dehydratase: DQF64_03320.
3. Isocitrate => 2-Oxoglutarate. Isocitrate + NADP+ <=> Oxalosuccinate + NADPH + H+ (R01899, EC 1.1.1.42). Catalysed by isocitrate dehydrogenase: DQF64_03900. Then: Oxalosuccinate <=> 2-Oxoglutarate + CO2 (R00268, EC 1.1.1.42). Catalysed by isocitrate dehydrogenase: DQF64_03900. Alternatively: Isocitrate + NADP+ <=> 2-Oxoglutarate + CO2 + NADPH + H+ (R00267, EC 1.1.1.42). Catalysed by isocitrate dehydrogenase: DQF64_03900.
4. 2-Oxoglutarate + Enzyme N6-(lipoyl)lysine => [Dihydrolipoyllysine-residue succinyltransferase] S-succinyldihydrolipoyllysine. 2-Oxoglutarate + Thiamin diphosphate <=> 3-Carboxy-1-hydroxypropyl-ThPP + CO2 (R00621, EC 1.2.4.2). Catalysed by 2-oxoglutarate dehydrogenase E1 component: DQF64_00665. Then: 3-Carboxy-1-hydroxypropyl-ThPP + Enzyme N6-(lipoyl)lysine <=> [Dihydrolipoyllysine-residue succinyltransferase] S-succinyldihydrolipoyllysine + Thiamin diphosphate (R03316, EC 1.2.4.2). Catalysed by 2-oxoglutarate dehydrogenase E1 component: DQF64_00665. Alternatively: 2-Oxoglutarate + Enzyme N6-(lipoyl)lysine <=> [Dihydrolipoyllysine-residue succinyltransferase] S-succinyldihydrolipoyllysine + CO2 (R01700, EC 1.2.4.2). Catalysed by 2-oxoglutarate dehydrogenase E1 component: DQF64_00665.
5. [Dihydrolipoyllysine-residue succinyltransferase] S-succinyldihydrolipoyllysine <=> Succinyl-CoA + Enzyme N6-(dihydrolipoyl)lysine. Succinyl-CoA + Enzyme N6-(dihydrolipoyl)lysine <=> CoA + [Dihydrolipoyllysine-residue succinyltransferase] S-succinyldihydrolipoyllysine (R02570, EC 2.3.1.61). Catalysed by 2-oxoglutarate dehydrogenase E2 component (dihydrolipoamide succinyltransferase): DQF64_00670.
6. Enzyme N6-(dihydrolipoyl)lysine <=> Enzyme N6-(lipoyl)lysine. Enzyme N6-(dihydrolipoyl)lysine + NAD+ <=> Enzyme N6-(lipoyl)lysine + NADH + H+ (R07618, EC 1.8.1.4). Catalysed by dihydrolipoyl dehydrogenase: lpdA (DQF64_00675).
7. Succinyl-CoA <=> Succinate. Succinyl-CoA + Acetate <=> Acetyl-CoA + Succinate (R10343, EC 2.8.3.18). Catalysed by succinyl-CoA:acetate CoA-transferase: DQF64_09165.
8. Succinate <=> Fumarate. Quinone + Succinate <=> Hydroquinone + Fumarate (R02164, EC 1.3.5.1). Catalysed by succinate dehydrogenase flavoprotein subunit: DQF64_00605; succinate dehydrogenase iron-sulfur subunit: sdhB (DQF64_00610); succinate dehydrogenase cytochrome b subunit: sdhC (DQF64_00595); succinate dehydrogenase membrane anchor subunit: sdhD (DQF64_00600).
9. Fumarate <=> (S)-Malate. (S)-Malate <=> Fumarate + H2O (R01082, EC 4.2.1.2). Catalysed by fumarate hydratase, class I: DQF64_13395; fumarate hydratase, class II: fumC (DQF64_09715).
10. (S)-Malate <=> Oxaloacetate. (S)-Malate + NAD+ <=> Oxaloacetate + NADH + H+ (R00342, EC 1.1.1.37). Catalysed by malate dehydrogenase: DQF64_11605.

[Pyruvate oxidation, pyruvate => acetyl-CoA (module M00307, complete in this genome)]
1. Pyruvate + Thiamin diphosphate => 2-(alpha-Hydroxyethyl)thiamine diphosphate. Pyruvate + Thiamin diphosphate <=> 2-(alpha-Hydroxyethyl)thiamine diphosphate + CO2 (R00014, EC 1.2.4.1). Catalysed by pyruvate dehydrogenase E1 component: aceE (DQF64_08195).
2. 2-(alpha-Hydroxyethyl)thiamine diphosphate + Enzyme N6-(lipoyl)lysine <=> [Dihydrolipoyllysine-residue acetyltransferase] S-acetyldihydrolipoyllysine + Thiamin diphosphate (R03270, EC 1.2.4.1). Catalysed by pyruvate dehydrogenase E1 component: aceE.
3. [Dihydrolipoyllysine-residue acetyltransferase] S-acetyldihydrolipoyllysine <=> Acetyl-CoA + Enzyme N6-(dihydrolipoyl)lysine. Acetyl-CoA + Enzyme N6-(dihydrolipoyl)lysine <=> CoA + [Dihydrolipoyllysine-residue acetyltransferase] S-acetyldihydrolipoyllysine (R02569, EC 2.3.1.12). Catalysed by pyruvate dehydrogenase E2 component (dihydrolipoyllysine-residue acetyltransferase): DQF64_08190.
Alternative to steps 1-3: Pyruvate => Acetyl-CoA. Pyruvate + CoA + NAD+ <=> Acetyl-CoA + CO2 + NADH + H+ (R00209, EC 1.2.1.104). Catalysed by pyruvate dehydrogenase E1 component: aceE; dihydrolipoyl dehydrogenase: lpdA; pyruvate dehydrogenase E2 component (dihydrolipoyllysine-residue acetyltransferase): DQF64_08190.
4. Enzyme N6-(dihydrolipoyl)lysine <=> Enzyme N6-(lipoyl)lysine. Reaction R07618 (lpdA), as in step 6 of module M00009.

[Further reactions]
Oxaloacetate => Phosphoenolpyruvate. GTP + Oxaloacetate <=> GDP + Phosphoenolpyruvate + CO2 (R00431, EC 4.1.1.32). Catalysed by phosphoenolpyruvate carboxykinase (GTP): DQF64_08055.
Oxaloacetate => Phosphoenolpyruvate. ITP + Oxaloacetate <=> IDP + Phosphoenolpyruvate + CO2 (R00726, EC 4.1.1.32). Catalysed by phosphoenolpyruvate carboxykinase (GTP): DQF64_08055.

[Modules complete in this genome]
Citrate cycle, first carbon oxidation, oxaloacetate => 2-oxoglutarate (M00010)
Citrate cycle, second carbon oxidation, 2-oxoglutarate => oxaloacetate (M00011)
Gluconeogenesis, oxaloacetate => fructose-6P (M00003)
Citrate cycle (TCA cycle, Krebs cycle) (M00009)
Pyruvate oxidation, pyruvate => acetyl-CoA (M00307)
